Phosphatidylinositol phosphate biosynthesis in Glycomyces artemisiae

Class: Phospholipid metabolism. Proteins placed by automatic annotation (unreviewed entries).

Member. Genes: B0I28_107306 (A0A2T0UHZ3)
  a CDP-1,2-diacyl-sn-glycerol + 1D-myo-inositol 3-phosphate = a 1,2-diacyl-sn-glycero-3-phospho-(1D-myo-inositol-3-phosphate) + CMP + H(+) [RHEA:60504]
  1,2-di-(9Z-octadecenoyl)-sn-glycero-3-cytidine-5'-diphosphate + 1D-myo-inositol 3-phosphate = 1,2-di-(9Z-octadecenoyl)-sn-glycero-3-phospho-(1D-myo-inositol-3-phosphate) + CMP + H(+) [RHEA:61216]
